Vitamin B2 metabolism in Bifidobacterium indicum LMG 11587 DSM 20214
Subsystem of AGORA2 Bifidobacterium indicum LMG 11587 DSM 20214, a genome-scale metabolic model of Bifidobacterium indicum LMG 11587 DSM 20214, version 2.01. It holds 4 reactions and 3 genes.

reaction | equation | compartment | EC | gene rule | PMID
Ferroxidase | 4 Fe2+ + 4 H+ + O2 → 4 Fe3+ + 2 H2O | cytosol | 1.16.3.1 | BINDI_RS00190 | -
GTP diphosphokinase | ATP + GTP → AMP + Guanosine 3-diphosphate 5-triphosphate + H+ | cytosol | 2.7.6.5 | BINDI_RS02620 | -
Riboflavin Kinase | ATP + Riboflavin → ADP + FMN + H+ | cytosol | 2.7.1.26 | BINDI_RS05455 and BINDI_RS05455 | -
FMN Adenylyltransferase | ATP + FMN + H+ → FAD + Diphosphate | cytosol | 2.7.7.2 | BINDI_RS05455 and BINDI_RS05455 | -

Genes: BINDI_RS00190, BINDI_RS05455, BINDI_RS02620